UMP biosynthesis via salvage pathway in Paenibacillus silvestris

Class: Pyrimidine metabolism. Proteins placed by automatic annotation (unreviewed entries).

Sub-pathway: UMP from uracil
Step 1 of 1: uracil phosphoribosyltransferase (EC 2.4.2.9). Genes: upp (GQF01_09310, A0A6L8UZ89)
  UMP + diphosphate = 5-phospho-alpha-D-ribose 1-diphosphate + uracil [RHEA:13017]

Sub-pathway: UMP from uridine
Step 1 of 1: uridine/cytidine kinase (EC 2.7.1.48). Genes: GQF01_34415 (A0A6L8VC62)
  cytidine + ATP = CMP + ADP + H(+) [RHEA:24674]
  uridine + ATP = UMP + ADP + H(+) [RHEA:16825]
